Organism: Homo sapiens

Predicted complexes listed under this subunit:
- FBXO28, [this subunit] [hu.MAP3]
- TEX28, TMCC1, [this subunit] [hu.MAP2]
- FBXO28, [this subunit], ANGPTL3 [hu.MAP3]
- TEX28, TMCC2, TMCC1, [this subunit] [hu.MAP2]
- TEX28, TMCC1, SELENOT, [this subunit] [hu.MAP3]

Subunit: TMCC3